Organism: Photobacterium sanctipauli. Proteins placed by automatic annotation (unreviewed entries).

Member: aconitate hydratase (EC 4.2.1.3); 2-methylisocitrate dehydratase (EC 4.2.1.99). Genes: acnB (C9I98_15700, A0A2T3NQI7)
  citrate = D-threo-isocitrate [RHEA:10336]
  (2S,3R)-3-hydroxybutane-1,2,3-tricarboxylate = 2-methyl-cis-aconitate + H2O [RHEA:17941]
Member: methylisocitrate lyase (EC 4.1.3.30). Genes: prpB (C9I98_01970, A0A2T3P0J7)
  (2S,3R)-3-hydroxybutane-1,2,3-tricarboxylate = pyruvate + succinate [RHEA:16809]

Pathway: propanoate degradation (organic acid metabolism) in Photobacterium sanctipauli.
